Organism: Alloactinosynnema L-07, genome GCF_900070365.1 (Actinomycetota); 12 of 18 orthologous groups of one pathway present.

- GlpA, Glycerol-3-phosphate dehydrogenase (COG0578; EC 1.1.5.3): BN1701_RS22215 (WP_054056040.1, 569 aa), BN1701_RS29565 (WP_054054249.1, 518 aa)
  a quinone + sn-glycerol 3-phosphate = dihydroxyacetone phosphate + a quinol
- GpsA, Glycerol-3-phosphate dehydrogenase (COG0240; EC 1.1.1.94): BN1701_RS05360 (WP_054046062.1, 338 aa), BN1701_RS17400 (WP_054050168.1, 333 aa)
  (1) sn-glycerol 3-phosphate + NAD(+) = dihydroxyacetone phosphate + NADH + H(+). (2) sn-glycerol 3-phosphate + NADP(+) = dihydroxyacetone phosphate + NADPH + H(+)
- DAK1, Dihydroxyacetone kinase (COG2376; EC 2.7.1.29;EC 2.7.1.121): BN1701_RS18705 (WP_054055970.1, 203 aa), BN1701_RS18710 (WP_054050598.1, 333 aa)
  dihydroxyacetone + ATP = dihydroxyacetone phosphate + ADP + H(+); dihydroxyacetone + phosphoenolpyruvate = dihydroxyacetone phosphate + pyruvate
- Idi, Isopentenyldiphosphate isomerase (COG1443; EC 5.3.3.2): BN1701_RS32935 (WP_054056331.1, 192 aa)
  isopentenyl diphosphate = dimethylallyl diphosphate
- LldD, Isopentenyl-diphosphate delta-isomerase (COG1304; EC 5.3.3.2): BN1701_RS00285 (WP_054044338.1, 387 aa), BN1701_RS05335 (WP_054046054.1, 409 aa)
  isopentenyl diphosphate = dimethylallyl diphosphate
- Dxr, 1-deoxy-D-xylulose 5-phosphate reductoisomerase (COG0743; EC 1.1.1.267): BN1701_RS16775 (WP_054049950.1, 419 aa)
  2-C-methyl-D-erythritol 4-phosphate + NADP(+) = 1-deoxy-D-xylulose 5-phosphate + NADPH + H(+)
- IspA, Geranylgeranyl pyrophosphate synthase (COG0142; EC 2.5.1.10): BN1701_RS03560 (WP_231949812.1, 342 aa), BN1701_RS05120 (WP_054045978.1, 346 aa), BN1701_RS20815 (WP_054051370.1, 346 aa), BN1701_RS23780 (WP_054056077.1, 323 aa), BN1701_RS30985 (WP_157368308.1, 336 aa), BN1701_RS32560 (WP_082860199.1, 345 aa)
  isopentenyl diphosphate + (2E)-geranyl diphosphate = (2E,6E)-farnesyl diphosphate + diphosphate
- IspD, 2-C-methyl-D-erythritol 4-phosphate cytidylyltransferase (COG1211; EC 2.7.7.60): BN1701_RS28775 (WP_082860118.1, 248 aa)
  2-C-methyl-D-erythritol 4-phosphate + CTP + H(+) = 4-CDP-2-C-methyl-D-erythritol + diphosphate
- IspE, 4-diphosphocytidyl-2-C-methyl-D-erythritol 2-phosphate synthase (COG1947; EC 2.7.1.148): BN1701_RS30195 (WP_172803347.1, 330 aa)
  4-CDP-2-C-methyl-D-erythritol + ATP = 4-CDP-2-C-methyl-D-erythritol 2-phosphate + ADP + H(+)
- IspF, 2-C-methyl-D-erythritol 2,4-cyclodiphosphate synthase (COG0245; EC 4.6.1.12): BN1701_RS28770 (WP_054053982.1, 155 aa)
  4-CDP-2-C-methyl-D-erythritol 2-phosphate = 2-C-methyl-D-erythritol 2,4-cyclic diphosphate + CMP
- IspG, 4-hydroxy-3-methylbut-2-enyl diphosphate synthase IspG/GcpE (COG0821; EC 1.17.7.1;EC 1.17.7.3): BN1701_RS16765 (WP_054049946.1, 382 aa)
  (2E)-4-hydroxy-3-methylbut-2-enyl diphosphate + 2 oxidized [2Fe-2S]-[ferredoxin] + H2O = 2-C-methyl-D-erythritol 2,4-cyclic diphosphate + 2 reduced [2Fe-2S]-[ferredoxin] + H(+); (2E)-4-hydroxy-3-methylbut-2-enyl diphosphate + oxidized [flavodoxin] + H2O + 2 H(+) = 2-C-methyl-D-erythritol 2,4-cyclic diphosphate + reduced [flavodoxin]
- IspH, 4-Hydroxy-3-methylbut-2-enyl diphosphate reductase IspH (COG0761; EC 1.17.7.4): BN1701_RS20820 (WP_054051372.1, 387 aa), BN1701_RS30830 (WP_054054653.1, 320 aa)
  (1) isopentenyl diphosphate + 2 oxidized [2Fe-2S]-[ferredoxin] + H2O = (2E)-4-hydroxy-3-methylbut-2-enyl diphosphate + 2 reduced [2Fe-2S]-[ferredoxin] + 2 H(+). (2) dimethylallyl diphosphate + 2 oxidized [2Fe-2S]-[ferredoxin] + H2O = (2E)-4-hydroxy-3-methylbut-2-enyl diphosphate + 2 reduced [2Fe-2S]-[ferredoxin] + 2 H(+)
Not found in this genome: GldA (COG0371), PksG (COG3425), HMG1 (COG1257), ERG12 (COG1577), ERG8 (COG3890), MVD1 (COG3407)

Pathway or system: Isoprenoid biosynthesis.
